One subsystem of EMBL GEMs Rhizobium larrymoorei ATCC 51759, a genome-scale metabolic model of Rhizobium larrymoorei ATCC 51759: 17 reactions and 15 genes.
The model file names no subsystems; reactions are grouped by the subsystem or pathway that their identifiers have in BiGG, VMH, KEGG or MetaCyc, so a group may be only a fragment of its pathway.

reaction | equation | compartment | EC | gene rule | PMID
3-deoxy -D-manno-octulosonic -acid 8-phosphate synthase | D-Arabinose 5-phosphate + H2O + Phosphoenolpyruvate → 3-Deoxy-D-manno-octulosonate 8-phosphate + Phosphate | cytosol | 2.5.1.55 | WP_027673105.1 | -
3-deoxy-manno-octulosonate-8-phosphatase | H2O + 3-Deoxy-D-manno-octulosonate 8-phosphate → 3-Deoxy-D-manno-2-octulosonate + Phosphate | cytosol | 3.1.3.45 | - | -
3-deoxy-manno-octulosonate cytidylyltransferase | CTP + 3-Deoxy-D-manno-2-octulosonate → CMP-3-deoxy-D-manno-octulosonate + Diphosphate | cytosol | 2.7.7.38 | WP_027674573.1 | -
3-deoxy-D-manno-octulosonic acid transferase | CMP-3-deoxy-D-manno-octulosonate + 2,3,2'3'-Tetrakis(beta-hydroxymyristoyl)-D-glucosaminyl-1,6-beta-D-glucosamine 1,4'-bisphosphate → CMP + H+ + KDO-lipid IV(A) | cytosol | 2.4.99.12 | WP_027673902.1 | -
3-deoxy-D-manno-octulosonic acid transferase | CMP-3-deoxy-D-manno-octulosonate + KDO-lipid IV(A) → CMP + H+ + KDO(2)-lipid IV(A) | cytosol | 2.4.99.13 | WP_027673902.1 | -
Endotoxin Synthesis (lauroyl transferase) | Dodecanoyl-ACP (n-C12:0ACP) + KDO(2)-lipid IV(A) → Acyl carrier protein + KDO(2)-lipid IV(A) with laurate | cytosol | 2.3.1.241 | WP_027675806.1 | -
UDP-N-acetylglucosamine acyltransferase | (R)-3-Hydroxytetradecanoyl-[acyl-carrier protein] + UDP-N-acetyl-D-glucosamine ⇌ Acyl carrier protein + UDP-3-O-(3-hydroxytetradecanoyl)-N-acetylglucosamine | cytosol | 2.3.1.129 | WP_027673331.1 or (WP_027673331.1 and WP_027675866.1) | -
UDP-3-O-acetylglucosamine deacetylase | H2O + UDP-3-O-(3-hydroxytetradecanoyl)-N-acetylglucosamine → Acetate + UDP-3-O-(3-hydroxytetradecanoyl)-D-glucosamine | cytosol | 3.5.1.108 | WP_027674393.1 | -
UDP-3-O-(3-hydroxymyristoyl)glucosamine acyltransferase | (R)-3-Hydroxytetradecanoyl-[acyl-carrier protein] + UDP-3-O-(3-hydroxytetradecanoyl)-D-glucosamine → Acyl carrier protein + H+ + UDP-2,3-bis(3-hydroxytetradecanoyl)glucosamine | cytosol | 2.3.1.191 | WP_027673333.1 | -
Lipid A disaccaride synthase | 2,3-Bis(3-hydroxytetradecanoyl)-beta-D-glucosaminyl 1-phosphate + UDP-2,3-bis(3-hydroxytetradecanoyl)glucosamine → H+ + Lipid A Disaccharide + UDP | cytosol | 2.4.1.182 | WP_027673329.1 | -
Tetraacyldisaccharide 4'kinase | ATP + Lipid A Disaccharide → ADP + H+ + 2,3,2'3'-Tetrakis(beta-hydroxymyristoyl)-D-glucosaminyl-1,6-beta-D-glucosamine 1,4'-bisphosphate | cytosol | 2.7.1.130 | WP_027673904.1 | -
UDP-sugar hydrolase | H2O + UDP-2,3-bis(3-hydroxytetradecanoyl)glucosamine → 2 H+ + 2,3-Bis(3-hydroxytetradecanoyl)-beta-D-glucosaminyl 1-phosphate + UMP | cytosol | 3.6.1.54 | WP_027673094.1 | -
Endotoxin Synthesis (myristoyl transferase) | KDO(2)-lipid IV(A) with laurate + Myristoyl-ACP (n-C14:0ACP) → Acyl carrier protein + KDO(2)-lipid (A) | cytosol | 2.3.1.243 | - | -
Lipid A transport via ABC system (periplasm) | ATP [cytosol] + H2O [cytosol] + KDO(2)-lipid (A) [cytosol] → ADP [cytosol] + H+ [cytosol] + Phosphate [cytosol] + KDO(2)-lipid (A) [periplasm] | several | - | WP_027674519.1 or WP_027675367.1 or WP_027676488.1 | -
Phosphoethanolamine transferase (c-C16:1) | KDO(2)-lipid (A) + Phosphatidylethanolamine (dihexadec-9enoyl, n-C16:1) → 1,2-Diacyl-sn-glycerol (dihexadec-9-enoyl, n-C16:1) + Phosphoethanolamine KDO(2)-lipid (A) | periplasm | - | WP_084631494.1 | -
Phosphoethanolamine lipid A transport via vector (periplasm to extracellular) | Phosphoethanolamine KDO(2)-lipid (A) [periplasm] → Phosphoethanolamine KDO(2)-lipid (A) [extracellular space] | several | - | - | -
Phosphoethanolamine transferase (c-C16:1) | KDO(2)-lipid (A) + Phosphatidylethanolamine (dioctadec-11-enoyl, n-C18:1) → 1,2-Diacyl-sn-glycerol (dioctadec-11-enoyl, n-C18:1) + Phosphoethanolamine KDO(2)-lipid (A) | periplasm | - | WP_084631494.1 | -

Genes: WP_027675806.1, WP_027674573.1, WP_027673105.1, WP_027674519.1, WP_027675367.1, WP_027676488.1, WP_027673329.1, WP_027673902.1, WP_084631494.1, WP_027673904.1, WP_027673333.1, WP_027673331.1, WP_027675866.1, WP_027674393.1, WP_027673094.1

Subsystem: Lipopolysaccharide Biosynthesis / Recycling